Tetrahydrofolylpolyglutamate biosynthesis in Stercorarius parasiticus

Class: Cofactor biosynthesis. Proteins placed by automatic annotation (unreviewed entries).

Member: tetrahydrofolate synthase (EC 6.3.2.17). Genes: Fpgs (STEPAR_R01858, A0A7K9F5I9)
  (6S)-5,6,7,8-tetrahydrofolyl-(gamma-L-Glu)(n) + L-glutamate + ATP = (6S)-5,6,7,8-tetrahydrofolyl-(gamma-L-Glu)(n+1) + ADP + phosphate + H(+) [RHEA:10580]
